Protein lipoylation via endogenous pathway in Paenibacillus crassostreae

Class: Protein modification. Proteins placed by automatic annotation (unreviewed entries).

Sub-pathway: protein N(6)-(lipoyl)lysine from octanoyl-[acyl-carrier-protein]
Step 1 of 2: lipoyl(octanoyl) transferase (EC 2.3.1.181). Genes: lipB (PNBC_10050, A0A167DXG4)
  octanoyl-[ACP] + L-lysyl-[protein] = N(6)-octanoyl-L-lysyl-[protein] + holo-[ACP] + H(+) [RHEA:17665]
